Organism: Ostreococcus lucimarinus
Source: MapMan bin assignment (Mercator4 X4, Ensembl Plants 39)

PLIP1 phosphatidylglycerol lipase (1):
- OSTLU_17468 (hypothetical protein)

MapMan bin: Lipid metabolism > lipid degradation > phospholipase activities > phospholipase A1 activities
Identifier: 5.7.2.1
Parent bin: Lipid metabolism > lipid degradation > phospholipase activities
Child terms with annotated genes: Lipid metabolism > lipid degradation > phospholipase activities > phospholipase A1 activities > PLIP1 phosphatidylglycerol lipase (1)
